O-Antigen nucleotide sugar biosynthesis - Herminiimonas arsenicoxydans
KEGG pathway har00541
Organism: Herminiimonas arsenicoxydans (Prokaryotes > Bacteria > Betaproteobacteria > Herminiimonas)
Derived from the reference map by orthology, which does not show that the pathway is active here.
Class: Metabolism > Glycan biosynthesis and metabolism

dTDP-L-Rha biosynthesis, Glc-1P => dTDP-L-Rha (module M00793, complete in this genome)
1) D-Glucose 1-phosphate => dTDP-glucose. dTTP + D-Glucose 1-phosphate <=> Diphosphate + dTDP-glucose (R02328, EC 2.7.7.24). Catalysed by glucose-1-phosphate thymidylyltransferase: rfbA (HEAR1153).
2) dTDP-glucose => dTDP-4-oxo-6-deoxy-D-glucose. dTDP-glucose <=> dTDP-4-oxo-6-deoxy-D-glucose + H2O (R06513, EC 4.2.1.46). Catalysed by dTDP-glucose 4,6-dehydratase: rfbB (HEAR1152).
3) dTDP-4-oxo-6-deoxy-D-glucose <=> dTDP-4-dehydro-beta-L-rhamnose (R06514, EC 5.1.3.13). Catalysed by dTDP-4-dehydrorhamnose 3,5-epimerase: rfbC (HEAR1154).
4) dTDP-4-dehydro-beta-L-rhamnose => dTDP-L-rhamnose. dTDP-L-rhamnose + NADP+ <=> dTDP-4-dehydro-beta-L-rhamnose + NADPH + H+ (R02777, EC 1.1.1.133). Catalysed by dTDP-4-dehydrorhamnose reductase: rfbD (HEAR1155), HEAR1146.

UDP-QuiNAc biosynthesis, UDP-GlcNAc => UDP-QuiNAc (module M01009, complete in this genome)
1) UDP-N-acetyl-alpha-D-glucosamine => UDP-2-acetamido-4-dehydro-2,6-dideoxyglucose. UDP-N-acetyl-alpha-D-glucosamine <=> UDP-2-acetamido-4-dehydro-2,6-dideoxyglucose + H2O (R10266, EC 4.2.1.135). Catalysed by UDP-N-acetylglucosamine 4,6-dehydratase: HEAR1151.
2) UDP-2-acetamido-4-dehydro-2,6-dideoxyglucose => UDP-2-acetamido-2,6-dideoxy-alpha-D-glucose. UDP-2-acetamido-4-dehydro-2,6-dideoxyglucose + NADPH + H+ <=> UDP-2-acetamido-2,6-dideoxy-alpha-D-glucose + NADP+ (R12556, EC 1.1.1.426). Catalysed by UDP-N-acetyl-alpha-D-quinovosamine dehydrogenase: galE2 (HEAR1149). Alternatively: UDP-2-acetamido-4-dehydro-2,6-dideoxyglucose + NADH + H+ <=> UDP-2-acetamido-2,6-dideoxy-alpha-D-glucose + NAD+ (R12760, EC 1.1.1.426). Catalysed by UDP-N-acetyl-alpha-D-quinovosamine dehydrogenase: galE2.

CDP-Abe biosynthesis, Glc-1P => CDP-Abe (module M01030, partly present)
1) D-Glucose 1-phosphate <=> CDP-glucose. CTP + D-Glucose 1-phosphate <=> Diphosphate + CDP-glucose (R00956, EC 2.7.7.33). Catalysed by glucose-1-phosphate cytidylyltransferase: rfbF (HEAR1136).
2) CDP-glucose => CDP-4-dehydro-6-deoxy-D-glucose. CDP-glucose <=> CDP-4-dehydro-6-deoxy-D-glucose + H2O (R02426, EC 4.2.1.45). Catalysed by CDP-glucose 4,6-dehydratase: rfbG (HEAR1134).
3) CDP-4-dehydro-6-deoxy-D-glucose => CDP-4-dehydro-3,6-dideoxy-D-glucose. CDP-4-dehydro-3,6-dideoxy-D-glucose + NAD+ + H2O <=> CDP-4-dehydro-6-deoxy-D-glucose + NADH + H+ (R03391, EC 1.17.1.1). Catalysed by CDP-4-dehydro-6-deoxyglucose reductase, E3: HEAR0755. Alternatively: CDP-4-dehydro-3,6-dideoxy-D-glucose + NADP+ + H2O <=> CDP-4-dehydro-6-deoxy-D-glucose + NADPH + H+ (R03392, EC 1.17.1.1). Catalysed by CDP-4-dehydro-6-deoxyglucose reductase, E3: HEAR0755.
4) CDP-4-dehydro-3,6-dideoxy-D-glucose => CDP-abequose. Reaction R08711. No gene is listed for this step.

UDP-L-FucNAc biosynthesis, UDP-GlcNAc => UDP-L-FucNAc (module M00923, partly present)
1) UDP-N-acetyl-alpha-D-glucosamine => UDP-2-acetamido-2,6-dideoxy-beta-L-arabino-hexos-4-ulose. UDP-N-acetyl-alpha-D-glucosamine <=> UDP-2-acetamido-2,6-dideoxy-beta-L-arabino-hexos-4-ulose + H2O (R09697, EC 4.2.1.115). Catalysed by UDP-N-acetylglucosamine 4,6-dehydratase: HEAR1147.
2) UDP-2-acetamido-2,6-dideoxy-beta-L-arabino-hexos-4-ulose => UDP-2-acetamido-2,6-dideoxy-beta-L-lyxo-4-hexulose. Reaction R12553. No gene is listed for this step.
3) UDP-2-acetamido-2,6-dideoxy-beta-L-lyxo-4-hexulose => UDP-2-acetamido-2,6-dideoxy-beta-L-talose. Reaction R12552. No gene is listed for this step.
4) UDP-2-acetamido-2,6-dideoxy-beta-L-talose <=> UDP-N-acetyl-beta-L-fucosamine (R10676, EC 5.1.3.28). Catalysed by UDP-N-acetyl-L-fucosamine synthase: capG (HEAR1148).

Further reactions
UDP-2,4-bis(acetamido)-2,4,6-trideoxy-beta-L-altropyranose => 2,4-Bis(acetamido)-2,4,6-trideoxy-beta-L-altropyranose. UDP-2,4-bis(acetamido)-2,4,6-trideoxy-beta-L-altropyranose + H2O <=> 2,4-Bis(acetamido)-2,4,6-trideoxy-beta-L-altropyranose + UDP (R09834, EC 3.6.1.57). Catalysed by UDP-2,4-diacetamido-2,4,6-trideoxy-beta-L-altropyranose hydrolase: HEAR1124.
UDP-N-acetyl-alpha-D-glucosamine <=> UDP-N-acetyl-D-mannosamine (R00420, EC 5.1.3.14). Catalysed by UDP-N-acetylglucosamine 2-epimerase (non-hydrolysing): capG.
D-Mannose 1-phosphate <=> GDP-mannose. GTP + D-Mannose 1-phosphate <=> Diphosphate + GDP-mannose (R00885, EC 2.7.7.13). Catalysed by mannose-1-phosphate guanylyltransferase / mannose-6-phosphate isomerase: manC (HEAR0728).
D-Glucose 1-phosphate <=> UDP-glucose. UTP + D-Glucose 1-phosphate <=> Diphosphate + UDP-glucose (R00289, EC 2.7.7.9). Catalysed by UTP--glucose-1-phosphate uridylyltransferase: galU (HEAR1329).
N-Acetyl-alpha-D-glucosamine 1-phosphate => UDP-N-acetyl-alpha-D-glucosamine. UTP + N-Acetyl-alpha-D-glucosamine 1-phosphate <=> Diphosphate + UDP-N-acetyl-alpha-D-glucosamine (R00416, EC 2.7.7.23). Catalysed by bifunctional UDP-N-acetylglucosamine pyrophosphorylase / glucosamine-1-phosphate N-acetyltransferase: glmU (HEAR3196).

Other genes on the map
galE1 (HEAR0726): UDP-glucose 4-epimerase (Galactowaldenase) (UDP-galactose 4-epimerase) [K01784; EC 5.1.3.2]
HEAR1132: putative UDP-glucose-4-epimerase [K01784; EC 5.1.3.2]
HEAR1137: putative UDP-glucose 4-epimerase [K01784; EC 5.1.3.2]

Modules complete in this genome
CMP-KDO biosynthesis, ribulose-5P => CMP-KDO (M00063)
dTDP-L-Rha biosynthesis, Glc-1P => dTDP-L-Rha (M00793)
UDP-QuiNAc biosynthesis, UDP-GlcNAc => UDP-QuiNAc (M01009)
